D-alanine biosynthesis in Gottschalkia acidurici 9a

Class: Amino-acid biosynthesis. Proteins placed by automatic annotation (unreviewed entries).

Sub-pathway: D-alanine from L-alanine
Step 1 of 1: alanine racemase (EC 5.1.1.1). Genes: vanT (Curi_c05080, K0AUM4), alr (Curi_c20820, K0B372)
  L-alanine = D-alanine [RHEA:20249]
